D-Glutamine and D-glutamate metabolism in Kosakonia quasisacchari
Subsystem of 2529380.3 (emmamglass/ProbioticsAndWomensHealth), a genome-scale metabolic model of Kosakonia quasisacchari. It holds 4 reactions and 7 genes.
The model file names no subsystems; reactions are grouped by the subsystem or pathway that their identifiers have in BiGG, VMH, KEGG or MetaCyc, so a group may be only a fragment of its pathway.
Gene identifiers with a prefix, such as atm:ANT_23400, appear to be sequence matches in KEGG and can belong to other species.

1. UDP-N-acetylmuramate:L-alanine ligase (ADP-forming), EC 6.3.2.8
   UDP-MurNAc + ATP + L-Alanine => ADP + Phosphate + H+ + UDP-N-acetylmuramoyl-L-alanine  (cytosol)
   Genes: atm:ANT_23400 or enr:H650_19285 or micb:MicB006_1025

2. UDP-N-acetylmuramoyl-L-alanine:D-glutamate ligase(ADP-forming), EC 6.3.2.9
   UDP-N-acetylmuramoyl-L-alanine + D-Glutamate + ATP => UDP-N-acetylmuramoyl-L-alanyl-D-glutamate + ADP + Phosphate + H+  (cytosol)
   Genes: enr:H650_19270

3. Glutamate Racemase, EC 5.1.1.3
   L-Glutamate <=> D-Glutamate  (cytosol)
   Genes: ksa:C813_14730

4. D-Glutamine amidohydrolase, EC 3.5.1.2, 3.5.1.35, 3.5.1.38
   D-Glutamine + H2O => NH3 + D-Glutamate  (cytosol)
   Genes: hht:F506_08165 or enr:H650_03370

Genes: enr:H650_19270, atm:ANT_23400, enr:H650_19285, micb:MicB006_1025, ksa:C813_14730, hht:F506_08165, enr:H650_03370